Phospholipid metabolism in Paenibacillus anaericanus

Class: Lipid metabolism. Proteins placed by automatic annotation (unreviewed entries).

Member: acyl phosphate:glycerol-3-phosphate acyltransferase (EC 2.3.1.275). Genes: plsY (EJP82_04710, A0A433YCV5)
  an acyl phosphate + sn-glycerol 3-phosphate = a 1-acyl-sn-glycero-3-phosphate + phosphate [RHEA:34075]
Member: phosphate acyltransferase (EC 2.3.1.274). Genes: plsX (EJP82_09560, A0A3S1EJD6)
  a fatty acyl-[ACP] + phosphate = an acyl phosphate + holo-[ACP] [RHEA:42292]
